Pathway: Glycerolipid metabolism - Pichia kudriavzevii
KEGG pathway pkz00561
Organism: Pichia kudriavzevii (Eukaryotes > Fungi > Ascomycetes > Pichiomycetes)
Genes are placed on KEGG's reference pathway by orthology. The organism may not use every step.
Class: Metabolism > Lipid metabolism

[Acylglycerol degradation (module M00098, complete in this genome)]
1) Triacylglycerol => 1,2-Diacyl-sn-glycerol. Triacylglycerol + H2O <=> 1,2-Diacyl-sn-glycerol + Fatty acid (R02250, EC 3.1.1.3). Catalysed by triacylglycerol lipase: C5L36_0B06560; TAG lipase / steryl ester hydrolase / phospholipase A2 / LPA acyltransferase: C5L36_0B11370; TAG lipase / lysophosphatidylethanolamine acyltransferase: C5L36_0A02540; lipase ATG15: C5L36_0C09190.
2) 1,2-Diacyl-sn-glycerol => 1-Acylglycerol. 1,2-Diacyl-sn-glycerol + H2O <=> 1-Acylglycerol + Fatty acid (R02687, EC 3.1.1.3). Catalysed by triacylglycerol lipase: C5L36_0B06560; TAG lipase / steryl ester hydrolase / phospholipase A2 / LPA acyltransferase: C5L36_0B11370; TAG lipase / lysophosphatidylethanolamine acyltransferase: C5L36_0A02540; lipase ATG15: C5L36_0C09190.
3) 1-Acylglycerol => Glycerol. 1-Acylglycerol + H2O <=> Glycerol + Fatty acid (R01351, EC 3.1.1.23). Catalysed by acylglycerol lipase: C5L36_0C07620.

[Triacylglycerol biosynthesis (module M00089, partly present)]
1) sn-Glycerol 3-phosphate => 1-Acyl-sn-glycerol 3-phosphate. sn-Glycerol 3-phosphate + Acyl-CoA <=> 1-Acyl-sn-glycerol 3-phosphate + CoA (R00851, EC 2.3.1.15). Catalysed by glycerol-3-phosphate O-acyltransferase / dihydroxyacetone phosphate acyltransferase: C5L36_0C04990, C5L36_0A08930.
2) 1-Acyl-sn-glycerol 3-phosphate => Phosphatidate. Phosphatidate + CoA <=> 1-Acyl-sn-glycerol 3-phosphate + Acyl-CoA (R02241, EC 2.3.1.51). Catalysed by lysophosphatidate acyltransferase: C5L36_0A09710; lysophospholipid acyltransferase: C5L36_0E05790; TAG lipase / steryl ester hydrolase / phospholipase A2 / LPA acyltransferase: C5L36_0B11370; 1-acylglycerol-3-phosphate O-acyltransferase: C5L36_0B11970.
3) Phosphatidate => 1,2-Diacyl-sn-glycerol. Phosphatidate + H2O <=> 1,2-Diacyl-sn-glycerol + Orthophosphate (R02239, EC 3.1.3.4). Catalysed by phosphatidate phosphatase LPIN: C5L36_0C08370; diacylglycerol diphosphate phosphatase / phosphatidate phosphatase: C5L36_0D01260, C5L36_0A09790.
4) 1,2-Diacyl-sn-glycerol => Triacylglycerol. Reaction R02251. No gene is listed for this step.

[Further reactions]
  1,2-Diacyl-sn-glycerol => Triacylglycerol. Phospholipid + 1,2-Diacyl-sn-glycerol <=> Lysophospholipid + Triacylglycerol (R05333, EC 2.3.1.158). Catalysed by phospholipid:diacylglycerol acyltransferase: C5L36_0A12660.
  Glycerone => Glycerone phosphate. ATP + Glycerone <=> ADP + Glycerone phosphate (R01011, EC 2.7.1.29). Catalysed by triose/dihydroxyacetone kinase / FAD-AMP lyase (cyclizing): C5L36_0A05020.
  D-Glyceraldehyde <=> D-Glycerate. D-Glyceraldehyde + NAD+ + H2O <=> D-Glycerate + NADH + H+ (R01752, EC 1.2.1.3). Catalysed by aldehyde dehydrogenase (NAD+): C5L36_0C09380, C5L36_0D00110, C5L36_0E03210, C5L36_0C08090, C5L36_0C02880, C5L36_0C06970.
  D-Glycerate => 3-Phospho-D-glycerate. ATP + D-Glycerate <=> ADP + 3-Phospho-D-glycerate (R01514, EC 2.7.1.31). Catalysed by D-glycerate 3-kinase: C5L36_0B03680.
  Glycerol <=> Glycerone. Glycerol + NADP+ <=> Glycerone + NADPH + H+ (R01039, EC 1.1.1.156). Catalysed by glycerol 2-dehydrogenase (NADP+): C5L36_0A12060, C5L36_0D00630.
  Glycerol <=> D-Glyceraldehyde. Glycerol + NADP+ <=> D-Glyceraldehyde + NADPH + H+ (R01041, EC 1.1.1.2). Catalysed by alcohol dehydrogenase (NADP+): C5L36_0B12280, C5L36_0C00930, C5L36_0B00440, C5L36_0D04320, C5L36_0D04330.

[Modules complete in this genome]
  Acylglycerol degradation (M00098)
